Cell wall polysaccharide biosynthesis in Corynebacterium callunae DSM 20147

Class: Cell wall biogenesis. Proteins placed by automatic annotation (unreviewed entries).

Other members. Genes: H924_00880 (M1UIR5)
